XMP biosynthesis via de novo pathway in Turnix velox

Class: Purine metabolism. Proteins placed by automatic annotation (unreviewed entries).

Sub-pathway: XMP from IMP
Step 1 of 1: IMP dehydrogenase (EC 1.1.1.205). Genes: Impdh2 (TURVEL_R07689, A0A7L3LJ29)
  IMP + NAD(+) + H2O = XMP + NADH + H(+) [RHEA:11708]
